GMP biosynthesis in Leptospira wolbachii serovar Codice str. CDC

Class: Purine metabolism. Proteins placed by automatic annotation (unreviewed entries).

Other members. Genes: guaA (LEP1GSC195_1646, R9A4T8)
